Pathway: Fatty acid elongation - Ooceraea biroi (clonal raider ant)
KEGG pathway obo00062
Organism: Ooceraea biroi (clonal raider ant) (Eukaryotes > Animals > Insects > Hymenoptera)
Projected from a reference pathway through KEGG orthologs, so not all of it need apply to this organism.
Class: Metabolism > Lipid metabolism

Fatty acid elongation in mitochondria (module M00085, complete in this genome):
(1) Acyl-CoA + Acetyl-CoA => 3-Oxoacyl-CoA. Acyl-CoA + Acetyl-CoA <=> CoA + 3-Oxoacyl-CoA (R00391, EC 2.3.1.16). Catalysed by acetyl-CoA acyltransferase 2: yip2 (105276393); acetyl-CoA acyltransferase: Mtpbeta (105285723).
(2) 3-Oxoacyl-CoA <=> (3S)-3-Hydroxyacyl-CoA. (3S)-3-Hydroxyacyl-CoA + NAD+ <=> 3-Oxoacyl-CoA + NADH + H+ (R01778, EC 1.1.1.211). Catalysed by enoyl-CoA hydratase / long-chain 3-hydroxyacyl-CoA dehydrogenase: Mtpalpha (105279823).
(3) (3S)-3-Hydroxyacyl-CoA <=> trans-2,3-Dehydroacyl-CoA. (3S)-3-Hydroxyacyl-CoA <=> trans-2,3-Dehydroacyl-CoA + H2O (R02685, EC 4.2.1.17). Catalysed by enoyl-CoA hydratase: Echs1 (105275362); enoyl-CoA hydratase / long-chain 3-hydroxyacyl-CoA dehydrogenase: Mtpalpha.
(4) trans-2,3-Dehydroacyl-CoA => Acyl-CoA. Acyl-CoA + NADP+ <=> trans-2,3-Dehydroacyl-CoA + NADPH + H+ (R07162, EC 1.3.1.38). Catalysed by mitochondrial enoyl-[acyl-carrier protein] reductase / trans-2-enoyl-CoA reductase: 105285056.
(5) From the substrate of step 1: Butanoyl-CoA + Acetyl-CoA => 3-Oxohexanoyl-CoA. Acetyl-CoA + Butanoyl-CoA <=> CoA + 3-Oxohexanoyl-CoA (R01177, EC 2.3.1.16). Catalysed by acetyl-CoA acyltransferase 2: yip2; acetyl-CoA acyltransferase: Mtpbeta.
(6) 3-Oxohexanoyl-CoA <=> (S)-Hydroxyhexanoyl-CoA. (S)-Hydroxyhexanoyl-CoA + NAD+ <=> 3-Oxohexanoyl-CoA + NADH + H+ (R04748, EC 1.1.1.211). Catalysed by enoyl-CoA hydratase / long-chain 3-hydroxyacyl-CoA dehydrogenase: Mtpalpha.
(7) (S)-Hydroxyhexanoyl-CoA <=> trans-Hex-2-enoyl-CoA. (S)-Hydroxyhexanoyl-CoA <=> trans-Hex-2-enoyl-CoA + H2O (R04749, EC 4.2.1.17). Catalysed by enoyl-CoA hydratase: Echs1; enoyl-CoA hydratase / long-chain 3-hydroxyacyl-CoA dehydrogenase: Mtpalpha.
(8) trans-Hex-2-enoyl-CoA => Hexanoyl-CoA. trans-Hex-2-enoyl-CoA + NADPH + H+ <=> Hexanoyl-CoA + NADP+ (R06985, EC 1.3.1.38). Catalysed by mitochondrial enoyl-[acyl-carrier protein] reductase / trans-2-enoyl-CoA reductase: 105285056.
(9) Hexanoyl-CoA + Acetyl-CoA => 3-Oxooctanoyl-CoA. Hexanoyl-CoA + Acetyl-CoA <=> CoA + 3-Oxooctanoyl-CoA (R04747, EC 2.3.1.16). Catalysed by acetyl-CoA acyltransferase 2: yip2; acetyl-CoA acyltransferase: Mtpbeta.
(10) 3-Oxooctanoyl-CoA <=> (S)-3-Hydroxyoctanoyl-CoA. (S)-3-Hydroxyoctanoyl-CoA + NAD+ <=> 3-Oxooctanoyl-CoA + NADH + H+ (R04745, EC 1.1.1.211). Catalysed by enoyl-CoA hydratase / long-chain 3-hydroxyacyl-CoA dehydrogenase: Mtpalpha.
(11) (S)-3-Hydroxyoctanoyl-CoA <=> trans-Oct-2-enoyl-CoA. (S)-3-Hydroxyoctanoyl-CoA <=> trans-Oct-2-enoyl-CoA + H2O (R04746, EC 4.2.1.17). Catalysed by enoyl-CoA hydratase: Echs1; enoyl-CoA hydratase / long-chain 3-hydroxyacyl-CoA dehydrogenase: Mtpalpha.
(12) trans-Oct-2-enoyl-CoA => Octanoyl-CoA. Octanoyl-CoA + NADP+ <=> trans-Oct-2-enoyl-CoA + NADPH + H+ (R03776, EC 1.3.1.38). Catalysed by mitochondrial enoyl-[acyl-carrier protein] reductase / trans-2-enoyl-CoA reductase: 105285056.
(13) Octanoyl-CoA + Acetyl-CoA => 3-Oxodecanoyl-CoA. Octanoyl-CoA + Acetyl-CoA <=> CoA + 3-Oxodecanoyl-CoA (R03778, EC 2.3.1.16). Catalysed by acetyl-CoA acyltransferase 2: yip2; acetyl-CoA acyltransferase: Mtpbeta.
(14) 3-Oxodecanoyl-CoA <=> (S)-Hydroxydecanoyl-CoA. (S)-Hydroxydecanoyl-CoA + NAD+ <=> 3-Oxodecanoyl-CoA + NADH + H+ (R04743, EC 1.1.1.211). Catalysed by enoyl-CoA hydratase / long-chain 3-hydroxyacyl-CoA dehydrogenase: Mtpalpha.
(15) (S)-Hydroxydecanoyl-CoA <=> trans-Dec-2-enoyl-CoA. (S)-Hydroxydecanoyl-CoA <=> trans-Dec-2-enoyl-CoA + H2O (R04744, EC 4.2.1.17). Catalysed by enoyl-CoA hydratase: Echs1; enoyl-CoA hydratase / long-chain 3-hydroxyacyl-CoA dehydrogenase: Mtpalpha.
(16) trans-Dec-2-enoyl-CoA => Decanoyl-CoA. Decanoyl-CoA + NADP+ <=> trans-Dec-2-enoyl-CoA + NADPH + H+ (R04753, EC 1.3.1.38). Catalysed by mitochondrial enoyl-[acyl-carrier protein] reductase / trans-2-enoyl-CoA reductase: 105285056.
(17) Decanoyl-CoA + Acetyl-CoA => 3-Oxododecanoyl-CoA. Decanoyl-CoA + Acetyl-CoA <=> CoA + 3-Oxododecanoyl-CoA (R04742, EC 2.3.1.16). Catalysed by acetyl-CoA acyltransferase 2: yip2; acetyl-CoA acyltransferase: Mtpbeta.
(18) 3-Oxododecanoyl-CoA <=> (S)-3-Hydroxydodecanoyl-CoA. (S)-3-Hydroxydodecanoyl-CoA + NAD+ <=> 3-Oxododecanoyl-CoA + NADH + H+ (R04741, EC 1.1.1.211). Catalysed by enoyl-CoA hydratase / long-chain 3-hydroxyacyl-CoA dehydrogenase: Mtpalpha.
(19) (S)-3-Hydroxydodecanoyl-CoA <=> 2-trans-Dodecenoyl-CoA. (S)-3-Hydroxydodecanoyl-CoA <=> 2-trans-Dodecenoyl-CoA + H2O (R04170, EC 4.2.1.17). Catalysed by enoyl-CoA hydratase: Echs1; enoyl-CoA hydratase / long-chain 3-hydroxyacyl-CoA dehydrogenase: Mtpalpha.
(20) 2-trans-Dodecenoyl-CoA => Lauroyl-CoA. Lauroyl-CoA + NADP+ <=> 2-trans-Dodecenoyl-CoA + NADPH + H+ (R03856, EC 1.3.1.38). Catalysed by mitochondrial enoyl-[acyl-carrier protein] reductase / trans-2-enoyl-CoA reductase: 105285056.
(21) Lauroyl-CoA + Acetyl-CoA => 3-Oxotetradecanoyl-CoA. Lauroyl-CoA + Acetyl-CoA <=> CoA + 3-Oxotetradecanoyl-CoA (R03858, EC 2.3.1.16). Catalysed by acetyl-CoA acyltransferase 2: yip2; acetyl-CoA acyltransferase: Mtpbeta.
(22) 3-Oxotetradecanoyl-CoA <=> (S)-3-Hydroxytetradecanoyl-CoA. (S)-3-Hydroxytetradecanoyl-CoA + NAD+ <=> 3-Oxotetradecanoyl-CoA + NADH (R04739, EC 1.1.1.211). Catalysed by enoyl-CoA hydratase / long-chain 3-hydroxyacyl-CoA dehydrogenase: Mtpalpha.
(23) (S)-3-Hydroxytetradecanoyl-CoA <=> trans-Tetradec-2-enoyl-CoA. (S)-3-Hydroxytetradecanoyl-CoA <=> trans-Tetradec-2-enoyl-CoA + H2O (R04740, EC 4.2.1.17). Catalysed by enoyl-CoA hydratase: Echs1; enoyl-CoA hydratase / long-chain 3-hydroxyacyl-CoA dehydrogenase: Mtpalpha.
(24) trans-Tetradec-2-enoyl-CoA => Tetradecanoyl-CoA. Tetradecanoyl-CoA + NADP+ <=> trans-Tetradec-2-enoyl-CoA + NADPH + H+ (R03989, EC 1.3.1.38). Catalysed by mitochondrial enoyl-[acyl-carrier protein] reductase / trans-2-enoyl-CoA reductase: 105285056.
(25) Tetradecanoyl-CoA + Acetyl-CoA => 3-Oxopalmitoyl-CoA. Tetradecanoyl-CoA + Acetyl-CoA <=> CoA + 3-Oxopalmitoyl-CoA (R03991, EC 2.3.1.16). Catalysed by acetyl-CoA acyltransferase 2: yip2; acetyl-CoA acyltransferase: Mtpbeta.
(26) 3-Oxopalmitoyl-CoA <=> (S)-3-Hydroxyhexadecanoyl-CoA. (S)-3-Hydroxyhexadecanoyl-CoA + NAD+ <=> 3-Oxopalmitoyl-CoA + NADH + H+ (R04737, EC 1.1.1.211). Catalysed by enoyl-CoA hydratase / long-chain 3-hydroxyacyl-CoA dehydrogenase: Mtpalpha.
(27) (S)-3-Hydroxyhexadecanoyl-CoA <=> trans-Hexadec-2-enoyl-CoA. (S)-3-Hydroxyhexadecanoyl-CoA <=> trans-Hexadec-2-enoyl-CoA + H2O (R04738, EC 4.2.1.17). Catalysed by enoyl-CoA hydratase: Echs1; enoyl-CoA hydratase / long-chain 3-hydroxyacyl-CoA dehydrogenase: Mtpalpha.
(28) trans-Hexadec-2-enoyl-CoA => Palmitoyl-CoA. Palmitoyl-CoA + NADP+ <=> trans-Hexadec-2-enoyl-CoA + NADPH + H+ (R01278, EC 1.3.1.38). Catalysed by mitochondrial enoyl-[acyl-carrier protein] reductase / trans-2-enoyl-CoA reductase: 105285056.

Further reactions:
Palmitoyl-CoA => Hexadecanoic acid. Palmitoyl-CoA + H2O <=> CoA + Hexadecanoic acid (R01274, EC 3.1.2.22). Catalysed by palmitoyl-protein thioesterase: Ppt2 (105279278), Ppt1 (105282720).
Malonyl-CoA + Very-long-chain acyl-CoA => Very-long-chain 3-oxoacyl-CoA. Very-long-chain acyl-CoA + Malonyl-CoA <=> Very-long-chain 3-oxoacyl-CoA + CO2 + CoA (R10825, EC 2.3.1.199). Catalysed by elongation of very long chain fatty acids protein 6: 105283668; elongation of very long chain fatty acids protein 1: 105274943, 105282672; elongation of very long chain fatty acids protein 4: 105282540, 105282586, 105284449, bond (105285820), 105285821; elongation of very long chain fatty acids protein 7: 105274817, 105274818, 105285818, sit (105285819), 105285823.
Very-long-chain 3-oxoacyl-CoA => Very-long-chain (3R)-3-hydroxyacyl-CoA. Very-long-chain (3R)-3-hydroxyacyl-CoA + NADP+ <=> Very-long-chain 3-oxoacyl-CoA + NADPH + H+ (R10826, EC 1.1.1.330). Catalysed by 17beta-estradiol 17-dehydrogenase / very-long-chain 3-oxoacyl-CoA reductase: 105280430.
Very-long-chain (3R)-3-hydroxyacyl-CoA => Very-long-chain trans-2,3-dehydroacyl-CoA. Very-long-chain (3R)-3-hydroxyacyl-CoA <=> Very-long-chain trans-2,3-dehydroacyl-CoA + H2O (R10827, EC 4.2.1.134). Catalysed by very-long-chain (3R)-3-hydroxyacyl-CoA dehydratase: Hacd1 (105278848), Hacd2 (105282861).
Very-long-chain trans-2,3-dehydroacyl-CoA => Long-chain acyl-CoA. Very-long-chain acyl-CoA + NADP+ <=> Very-long-chain trans-2,3-dehydroacyl-CoA + NADPH + H+ (R10828, EC 1.3.1.93). Catalysed by very-long-chain enoyl-CoA reductase: 105282481.

Modules complete in this genome:
Fatty acid elongation in endoplasmic reticulum (M00415)
Fatty acid elongation in mitochondria (M00085)
